GMP biosynthesis in Actinomadura logoneensis

Class: Purine metabolism. Proteins placed by automatic annotation (unreviewed entries).

Sub-pathway: GMP from XMP (L-Gln route)
Step 1 of 1: GMP synthase (glutamine-hydrolyzing) (EC 6.3.5.2). Genes: guaA (DZF91_09265, A0A372JPK4)
  XMP + L-glutamine + ATP + H2O = GMP + L-glutamate + AMP + diphosphate + 2 H(+) [RHEA:11680]
